Organism: Modicisalibacter xianhensis. Proteins placed by automatic annotation (unreviewed entries).

Sub-pathway: L-serine from 3-phospho-D-glycerate
Step 1 of 3: phosphoglycerate dehydrogenase (EC 1.1.1.95); 2-oxoglutarate reductase (EC 1.1.1.399). Genes: SAMN04487959_106115 (A0A1I3BBV2)
  (2R)-3-phosphoglycerate + NAD(+) = 3-phosphooxypyruvate + NADH + H(+) [RHEA:12641]
  (R)-2-hydroxyglutarate + NAD(+) = 2-oxoglutarate + NADH + H(+) [RHEA:49612]
Step 2 of 3: phosphoserine transaminase (EC 2.6.1.52). Genes: serC (SAMN04487959_1287, A0A1I3G902)
  O-phospho-L-serine + 2-oxoglutarate = 3-phosphooxypyruvate + L-glutamate [RHEA:14329]
  4-(phosphooxy)-L-threonine + 2-oxoglutarate = (R)-3-hydroxy-2-oxo-4-phosphooxybutanoate + L-glutamate [RHEA:16573]
Step 3 of 3: phosphoserine phosphatase (EC 3.1.3.3). Genes: SAMN04487959_101286 (A0A1I2YA55)
  O-phospho-L-serine + H2O = L-serine + phosphate [RHEA:21208]
  O-phospho-D-serine + H2O = D-serine + phosphate [RHEA:24873]

Pathway: L-serine biosynthesis (amino-acid biosynthesis) in Modicisalibacter xianhensis.
